Organism: Streptococcus milleri. Proteins placed by automatic annotation (unreviewed entries).

Sub-pathway: IMP from 5-formamido-1-(5-phospho-D-ribosyl)imidazole-4-carboxamide
Step 1 of 1: IMP cyclohydrolase (EC 3.5.4.10); phosphoribosylaminoimidazolecarboxamide formyltransferase (EC 2.1.2.3). Genes: purH (NCTC11063_00052, A0A380L0M9)
  IMP + H2O = 5-formamido-1-(5-phospho-D-ribosyl)imidazole-4-carboxamide [RHEA:18445]
  (6R)-10-formyltetrahydrofolate + 5-amino-1-(5-phospho-beta-D-ribosyl)imidazole-4-carboxamide = 5-formamido-1-(5-phospho-D-ribosyl)imidazole-4-carboxamide + (6S)-5,6,7,8-tetrahydrofolate [RHEA:22192]

Sub-pathway: N(1)-(5-phospho-D-ribosyl)glycinamide from 5-phospho-alpha-D-ribose 1-diphosphate
Step 1 of 2: amidophosphoribosyltransferase (EC 2.4.2.14). Genes: purF (NCTC11063_00048, A0A380L2K8)
  5-phospho-beta-D-ribosylamine + L-glutamate + diphosphate = 5-phospho-alpha-D-ribose 1-diphosphate + L-glutamine + H2O [RHEA:14905]
Step 2 of 2: phosphoribosylamine--glycine ligase (EC 6.3.4.13). Genes: purD (NCTC11063_00054, A0A380L535)
  5-phospho-beta-D-ribosylamine + glycine + ATP = N(1)-(5-phospho-beta-D-ribosyl)glycinamide + ADP + phosphate + H(+) [RHEA:17453]

Sub-pathway: N(2)-formyl-N(1)-(5-phospho-D-ribosyl)glycinamide from N(1)-(5-phospho-D-ribosyl)glycinamide (10-formyl THF route)
Step 1 of 1: phosphoribosylglycinamide formyltransferase 1 (EC 2.1.2.2). Genes: purN (NCTC11063_00050, A0A380L2U6)
  N(1)-(5-phospho-beta-D-ribosyl)glycinamide + (6R)-10-formyltetrahydrofolate = N(2)-formyl-N(1)-(5-phospho-beta-D-ribosyl)glycinamide + (6S)-5,6,7,8-tetrahydrofolate + H(+) [RHEA:15053]

Sub-pathway: 5-amino-1-(5-phospho-D-ribosyl)imidazole from N(2)-formyl-N(1)-(5-phospho-D-ribosyl)glycinamide
Step 2 of 2: phosphoribosylformylglycinamidine cyclo-ligase (EC 6.3.3.1). Genes: purM (NCTC11063_00049, A0A380L136)
  2-formamido-N(1)-(5-O-phospho-beta-D-ribosyl)acetamidine + ATP = 5-amino-1-(5-phospho-beta-D-ribosyl)imidazole + ADP + phosphate + H(+) [RHEA:23032]

Sub-pathway: 5-amino-1-(5-phospho-D-ribosyl)imidazole-4-carboxylate from 5-amino-1-(5-phospho-D-ribosyl)imidazole (N5-CAIR route)
Step 1 of 2: 5-(carboxyamino)imidazole ribonucleotide synthase (EC 6.3.4.18). Genes: purK (NCTC11063_00056, A0A380L008)
  5-amino-1-(5-phospho-beta-D-ribosyl)imidazole + hydrogencarbonate + ATP = 5-carboxyamino-1-(5-phospho-D-ribosyl)imidazole + ADP + phosphate + 2 H(+) [RHEA:19317]
Step 2 of 2: 5-(carboxyamino)imidazole ribonucleotide mutase (EC 5.4.99.18). Genes: purE (NCTC11063_00055, A0A380L1E5)
  5-carboxyamino-1-(5-phospho-D-ribosyl)imidazole + H(+) = 5-amino-1-(5-phospho-D-ribosyl)imidazole-4-carboxylate [RHEA:13193]

Sub-pathway: 5-amino-1-(5-phospho-D-ribosyl)imidazole-4-carboxamide from 5-amino-1-(5-phospho-D-ribosyl)imidazole-4-carboxylate
Step 1 of 2: phosphoribosylaminoimidazolesuccinocarboxamide synthase (EC 6.3.2.6). Genes: purC (NCTC11063_00045, A0A380L1D5)
  5-amino-1-(5-phospho-D-ribosyl)imidazole-4-carboxylate + L-aspartate + ATP = (2S)-2-[5-amino-1-(5-phospho-beta-D-ribosyl)imidazole-4-carboxamido]succinate + ADP + phosphate + 2 H(+) [RHEA:22628]
Step 2 of 2: adenylosuccinate lyase (EC 4.3.2.2). Genes: purB (NCTC11063_00065, A0A380L1F8)
  N(6)-(1,2-dicarboxyethyl)-AMP = fumarate + AMP [RHEA:16853]
  (2S)-2-[5-amino-1-(5-phospho-beta-D-ribosyl)imidazole-4-carboxamido]succinate = 5-amino-1-(5-phospho-beta-D-ribosyl)imidazole-4-carboxamide + fumarate [RHEA:23920]

Pathway: IMP biosynthesis via de novo pathway (purine metabolism) in Streptococcus milleri.
